AMP biosynthesis via de novo pathway in Xanthomarina maritima

Class: Purine metabolism. Proteins placed by automatic annotation (unreviewed entries).

Sub-pathway: AMP from IMP
Step 1 of 2: adenylosuccinate synthase (EC 6.3.4.4). Genes: purA (FVF61_09635, A0A5D0G506)
  IMP + L-aspartate + GTP = N(6)-(1,2-dicarboxyethyl)-AMP + GDP + phosphate + 2 H(+) [RHEA:15753]
Step 2 of 2: adenylosuccinate lyase (EC 4.3.2.2). Genes: purB (FVF61_06800, A0A5D0GDQ9)
  N(6)-(1,2-dicarboxyethyl)-AMP = fumarate + AMP [RHEA:16853]
  (2S)-2-[5-amino-1-(5-phospho-beta-D-ribosyl)imidazole-4-carboxamido]succinate = 5-amino-1-(5-phospho-beta-D-ribosyl)imidazole-4-carboxamide + fumarate [RHEA:23920]
